One subsystem of EMBL GEMs Halarsenatibacter silvermanii SLAS 1, a genome-scale metabolic model of Halarsenatibacter silvermanii SLAS 1: 23 reactions and 26 genes.
The model file names no subsystems; reactions are grouped by the subsystem or pathway that their identifiers have in BiGG, VMH, KEGG or MetaCyc, so a group may be only a fragment of its pathway.

reaction | equation | compartment | EC | gene rule | PMID
Adenylosuccinate synthase | L-Aspartate + GTP + IMP → N6-(1,2-Dicarboxyethyl)-AMP + GDP + 2 H+ + Phosphate | cytosol | 6.3.4.4 | WP_089760706.1 | -
Adenylsuccinate lyase | N6-(1,2-Dicarboxyethyl)-AMP ⇌ AMP + Fumarate | cytosol | 4.3.2.2 | WP_089760691.1 | -
Adenylosuccinate lyase | (S)-2-[5-Amino-1-(5-phospho-D-ribosyl)imidazole-4-carboxamido]succinate ⇌ 5-Amino-1-(5-Phospho-D-ribosyl)imidazole-4-carboxamide + Fumarate | cytosol | 4.3.2.2 | WP_089760691.1 | -
Phosphoribosylaminoimidazolecarboxamide formyltransferase | 10-Formyltetrahydrofolate + 5-Amino-1-(5-Phospho-D-ribosyl)imidazole-4-carboxamide ⇌ 5-Formamido-1-(5-phospho-D-ribosyl)imidazole-4-carboxamide + 5,6,7,8-Tetrahydrofolate | cytosol | 2.1.2.3 | WP_089758723.1 | -
IMP cyclohydrolase | H2O + IMP ⇌ 5-Formamido-1-(5-phospho-D-ribosyl)imidazole-4-carboxamide | cytosol | 3.5.4.10 | WP_089758723.1 | -
Phosphoribosylglycinamide formyltransferase | 10-Formyltetrahydrofolate + N1-(5-Phospho-D-ribosyl)glycinamide ⇌ N2-Formyl-N1-(5-phospho-D-ribosyl)glycinamide + H+ + 5,6,7,8-Tetrahydrofolate | cytosol | 2.1.2.2 | WP_089760632.1 | -
Phosphoribosylformylglycinamidine synthase | ATP + N2-Formyl-N1-(5-phospho-D-ribosyl)glycinamide + L-Glutamine + H2O → ADP + 2-(Formamido)-N1-(5-phospho-D-ribosyl)acetamidine + L-Glutamate + H+ + Phosphate | cytosol | 6.3.5.3 | WP_089757749.1 or WP_089757751.1 | -
Phosphoribosylaminoimidazole synthase | ATP + 2-(Formamido)-N1-(5-phospho-D-ribosyl)acetamidine → ADP + 5-amino-1-(5-phospho-D-ribosyl)imidazole + 2 H+ + Phosphate | cytosol | 6.3.3.1 | WP_089760633.1 | -
Phosphoribosylaminoimidazole carboxylase | 5-amino-1-(5-phospho-D-ribosyl)imidazole + ATP + Bicarbonate → 5-phosphoribosyl-5-carboxyaminoimidazole + ADP + H+ + Phosphate | cytosol | 6.3.4.18 | WP_089760618.1 | -
Phosphoribosylaminoimidazole carboxylase (mutase rxn) | 5-amino-1-(5-phospho-D-ribosyl)imidazole-4-carboxylate ⇌ 5-phosphoribosyl-5-carboxyaminoimidazole | cytosol | 5.4.99.18 | WP_089760618.1 | -
Aspartate carbamoyltransferase | L-Aspartate + Carbamoyl phosphate → N-Carbamoyl-L-aspartate + H+ + Phosphate | cytosol | 2.1.3.2 | WP_089760630.1 | -
Dihydroorotase | (S)-Dihydroorotate + H2O ⇌ N-Carbamoyl-L-aspartate + H+ | cytosol | 3.5.2.3 | WP_089760628.1 or WP_089761954.1 | -
CTP synthase (glutamine) | ATP + L-Glutamine + H2O + UTP → ADP + CTP + L-Glutamate + 2 H+ + Phosphate | cytosol | 6.3.4.2 | WP_089757898.1 | -
Dihydroorotic acid (menaquinone-8) | (S)-Dihydroorotate + Menaquinone 8 → Menaquinol 8 + Orotate | cytosol | - | WP_089760622.1 and WP_089760624.1 | -
Orotate phosphoribosyltransferase | Orotidine 5'-phosphate + Diphosphate ⇌ Orotate + 5-Phospho-alpha-D-ribose 1-diphosphate | cytosol | 2.4.2.10 | WP_089760620.1 | -
Glutamine phosphoribosyldiphosphate amidotransferase | L-Glutamine + H2O + 5-Phospho-alpha-D-ribose 1-diphosphate → L-Glutamate + Diphosphate + 5-Phospho-beta-D-ribosylamine | cytosol | 2.4.2.14 | WP_089757748.1 or WP_089760635.1 | -
Phosphoribosylglycinamide synthase | ATP + Glycine + 5-Phospho-beta-D-ribosylamine ⇌ ADP + N1-(5-Phospho-D-ribosyl)glycinamide + H+ + Phosphate | cytosol | 6.3.4.13 | WP_089760642.1 | -
IMP dehydrogenase | H2O + IMP + Nicotinamide adenine dinucleotide → H+ + Nicotinamide adenine dinucleotide - reduced + Xanthosine 5'-phosphate | cytosol | 1.1.1.205 | WP_089761225.1 or WP_089762116.1 or WP_089762356.1 | -
GMP synthase | ATP + Ammonium + Xanthosine 5'-phosphate → AMP + GMP + 2 H+ + Diphosphate | cytosol | 6.3.5.2 | WP_089760011.1 or WP_089761923.1 | -
Guanylate kinase  GMPdATP | DATP + GMP ⇌ DADP + GDP | cytosol | 2.7.4.8 | WP_089758703.1 | -
GMP synthase | ATP + L-Glutamine + H2O + Xanthosine 5'-phosphate → AMP + L-Glutamate + GMP + 2 H+ + Diphosphate | cytosol | 6.3.5.2 | WP_089760011.1 or WP_089761923.1 | -
Orotidine-5'-phosphate decarboxylase | H+ + Orotidine 5'-phosphate → CO2 + UMP | cytosol | 4.1.1.23 | WP_089760626.1 | -
Phosphoribosylaminoimidazolesuccinocarboxamide synthase | 5-amino-1-(5-phospho-D-ribosyl)imidazole-4-carboxylate + L-Aspartate + ATP → (S)-2-[5-Amino-1-(5-phospho-D-ribosyl)imidazole-4-carboxamido]succinate + ADP + H+ + Phosphate | cytosol | 6.3.2.6 | WP_089760638.1 | -

Subsystem: Purine and Pyrimidine Biosynthesis